Thiamine diphosphate biosynthesis in Candidatus Thiothrix singaporensis

Class: Cofactor biosynthesis. Proteins placed by automatic annotation (unreviewed entries).

Sub-pathway: thiamine diphosphate from thiamine phosphate
Step 1 of 1: thiamine-phosphate kinase (EC 2.7.4.16). Genes: thiL (HZT40_06515, A0A7L6AQC5)
  thiamine phosphate + ATP = thiamine diphosphate + ADP [RHEA:15913]

Not placed at a step:
Member: phosphomethylpyrimidine synthase (EC 4.1.99.17). Genes: thiC (HZT40_13235, A0A7L6ATW3)
  5-amino-1-(5-phospho-beta-D-ribosyl)imidazole + S-adenosyl-L-methionine = 4-amino-2-methyl-5-(phosphooxymethyl)pyrimidine + CO + 5'-deoxyadenosine + formate + L-methionine + 3 H(+) [RHEA:24840]
Member: thiazole synthase (EC 2.8.1.10). Genes: thiG (HZT40_20200, A0A7L6AWF4)
  [ThiS sulfur-carrier protein]-C-terminal-Gly-aminoethanethioate + 2-iminoacetate + 1-deoxy-D-xylulose 5-phosphate = [ThiS sulfur-carrier protein]-C-terminal Gly-Gly + 2-[(2R,5Z)-2-carboxy-4-methylthiazol-5(2H)-ylidene]ethyl phosphate + 2 H2O + H(+) [RHEA:26297]
Other members. Genes: thiO (HZT40_19975, A0A7L6AWW8), HZT40_21415 (A0A7L6AZ72)
